A KEGG organism pathway
Organism: Haliovirga abyssi (Prokaryotes > Bacteria > Fusobacteriota > Haliovirga)
The steps and any description are KEGG's general ones. This genome's genes are matched to them by orthology.

## Reaction sequence 1
Step 1: IMP => Xanthosine 5'-phosphate. IMP + NAD+ + H2O <=> Xanthosine 5'-phosphate + NADH + H+ (R01130, EC 1.1.1.205). Catalysed by IMP dehydrogenase: guaB (HLVA_11400).
Step 2: Xanthosine 5'-phosphate => GMP. ATP + Xanthosine 5'-phosphate + Ammonia <=> AMP + Diphosphate + GMP (R01230, EC 6.3.5.2). Catalysed by GMP synthase (glutamine-hydrolysing): guaA (HLVA_10430). Alternatively: ATP + Xanthosine 5'-phosphate + L-Glutamine + H2O <=> AMP + Diphosphate + GMP + L-Glutamate (R01231, EC 6.3.5.2). Catalysed by GMP synthase (glutamine-hydrolysing): guaA.
Step 3: GMP <=> GDP. ATP + GMP <=> ADP + GDP (R00332, EC 2.7.4.8). Catalysed by guanylate kinase: gmk (HLVA_18530).
Step 4: GDP <=> GTP. ATP + GDP <=> ADP + GTP (R00330, EC 2.7.4.6). Catalysed by nucleoside-diphosphate kinase: ndk (HLVA_07910).

## Reaction sequence 2
Step 1: IMP => N6-(1,2-Dicarboxyethyl)-AMP. GTP + IMP + L-Aspartate <=> GDP + Orthophosphate + N6-(1,2-Dicarboxyethyl)-AMP (R01135, EC 6.3.4.4). Catalysed by adenylosuccinate synthase: purA (HLVA_15650).
Step 2: N6-(1,2-Dicarboxyethyl)-AMP => AMP. N6-(1,2-Dicarboxyethyl)-AMP <=> Fumarate + AMP (R01083, EC 4.3.2.2). Catalysed by adenylosuccinate lyase: HLVA_04860.
Step 3: AMP <=> ADP. ATP + AMP <=> 2 ADP (R00127, EC 2.7.4.3). Catalysed by adenylate kinase: HLVA_01130.
Step 4: ADP <=> ATP. ATP + NDP <=> ADP + Nucleoside triphosphate (R00331, EC 2.7.4.6). Catalysed by nucleoside-diphosphate kinase: ndk.

## Reaction sequence 3
Step 1: ADP => dADP. dADP + Thioredoxin disulfide + H2O <=> Thioredoxin + ADP (R02017, EC 1.17.4.1). Catalysed by ribonucleoside-diphosphate reductase alpha chain: HLVA_04230; ribonucleoside-diphosphate reductase beta chain: HLVA_04220.
Step 2: dADP <=> dATP. ATP + dADP <=> ADP + dATP (R01137, EC 2.7.4.6). Catalysed by nucleoside-diphosphate kinase: ndk.
Step 3: New starting compound: GDP => dGDP. dGDP + Thioredoxin disulfide + H2O <=> GDP + Thioredoxin (R02019, EC 1.17.4.1). Catalysed by ribonucleoside-diphosphate reductase alpha chain: HLVA_04230; ribonucleoside-diphosphate reductase beta chain: HLVA_04220.
Step 4: dGDP <=> dGTP. ATP + dGDP <=> ADP + dGTP (R01857, EC 2.7.4.6). Catalysed by nucleoside-diphosphate kinase: ndk.
Step 5: New starting compound: CDP => dCDP. dCDP + Thioredoxin disulfide + H2O <=> Thioredoxin + CDP (R02024, EC 1.17.4.1). Catalysed by ribonucleoside-diphosphate reductase alpha chain: HLVA_04230; ribonucleoside-diphosphate reductase beta chain: HLVA_04220.
Step 6: dCDP => dCTP. ATP + dCDP <=> ADP + dCTP (R02326, EC 2.7.4.6). Catalysed by nucleoside-diphosphate kinase: ndk.
Step 7: New starting compound: UDP => dUDP. dUDP + Thioredoxin disulfide + H2O <=> Thioredoxin + UDP (R02018, EC 1.17.4.1). Catalysed by ribonucleoside-diphosphate reductase alpha chain: HLVA_04230; ribonucleoside-diphosphate reductase beta chain: HLVA_04220.
Step 8: dUDP => dUTP. ATP + dUDP <=> ADP + dUTP (R02331, EC 2.7.4.6). Catalysed by nucleoside-diphosphate kinase: ndk.

## Reaction sequence 4 (genes listed for only part of it)
Step 1: 5-Phospho-alpha-D-ribose 1-diphosphate + L-Glutamine => 5-Phosphoribosylamine. 5-Phosphoribosylamine + Diphosphate + L-Glutamate <=> L-Glutamine + 5-Phospho-alpha-D-ribose 1-diphosphate + H2O (R01072, EC 2.4.2.14). Catalysed by amidophosphoribosyltransferase: purF (HLVA_12860).
Step 2: 5-Phosphoribosylamine => 5'-Phosphoribosylglycinamide. ATP + 5-Phosphoribosylamine + Glycine <=> ADP + Orthophosphate + 5'-Phosphoribosylglycinamide (R04144, EC 6.3.4.13). Catalysed by phosphoribosylamine---glycine ligase: purD (HLVA_13700).
Step 3: 5'-Phosphoribosylglycinamide => 5'-Phosphoribosyl-N-formylglycinamide. 10-Formyltetrahydrofolate + 5'-Phosphoribosylglycinamide <=> Tetrahydrofolate + 5'-Phosphoribosyl-N-formylglycinamide (R04325, EC 2.1.2.2). Catalysed by phosphoribosylglycinamide formyltransferase 1: HLVA_11200.
Step 4: 5'-Phosphoribosyl-N-formylglycinamide => 2-(Formamido)-N1-(5'-phosphoribosyl)acetamidine. ATP + 5'-Phosphoribosyl-N-formylglycinamide + L-Glutamine + H2O <=> ADP + Orthophosphate + 2-(Formamido)-N1-(5'-phosphoribosyl)acetamidine + L-Glutamate (R04463, EC 6.3.5.3). Catalysed by phosphoribosylformylglycinamidine synthase: purQ_purL (HLVA_04240).
Step 5: 2-(Formamido)-N1-(5'-phosphoribosyl)acetamidine => Aminoimidazole ribotide. ATP + 2-(Formamido)-N1-(5'-phosphoribosyl)acetamidine <=> ADP + Orthophosphate + Aminoimidazole ribotide (R04208, EC 6.3.3.1). Catalysed by phosphoribosylformylglycinamidine cyclo-ligase: purM (HLVA_12850).
Step 6: Aminoimidazole ribotide => 5-Carboxyamino-1-(5-phospho-D-ribosyl)imidazole. Reaction R07404. No gene is listed for this step.
Step 7: 5-Carboxyamino-1-(5-phospho-D-ribosyl)imidazole <=> 1-(5-Phospho-D-ribosyl)-5-amino-4-imidazolecarboxylate (R07405, EC 5.4.99.18). Catalysed by 5-(carboxyamino)imidazole ribonucleotide mutase: HLVA_14480.
Step 8: 1-(5-Phospho-D-ribosyl)-5-amino-4-imidazolecarboxylate <=> 1-(5'-Phosphoribosyl)-5-amino-4-(N-succinocarboxamide)-imidazole. ATP + 1-(5-Phospho-D-ribosyl)-5-amino-4-imidazolecarboxylate + L-Aspartate <=> ADP + Orthophosphate + 1-(5'-Phosphoribosyl)-5-amino-4-(N-succinocarboxamide)-imidazole (R04591, EC 6.3.2.6). Catalysed by phosphoribosylaminoimidazole-succinocarboxamide synthase: purC (HLVA_12870).
Step 9: 1-(5'-Phosphoribosyl)-5-amino-4-(N-succinocarboxamide)-imidazole <=> 1-(5'-Phosphoribosyl)-5-amino-4-imidazolecarboxamide. 1-(5'-Phosphoribosyl)-5-amino-4-(N-succinocarboxamide)-imidazole <=> Fumarate + 1-(5'-Phosphoribosyl)-5-amino-4-imidazolecarboxamide (R04559, EC 4.3.2.2). Catalysed by adenylosuccinate lyase: HLVA_04860.
Step 10: 1-(5'-Phosphoribosyl)-5-amino-4-imidazolecarboxamide => 1-(5'-Phosphoribosyl)-5-formamido-4-imidazolecarboxamide. 10-Formyltetrahydrofolate + 1-(5'-Phosphoribosyl)-5-amino-4-imidazolecarboxamide <=> Tetrahydrofolate + 1-(5'-Phosphoribosyl)-5-formamido-4-imidazolecarboxamide (R04560, EC 2.1.2.3). Catalysed by phosphoribosylaminoimidazolecarboxamide formyltransferase / IMP cyclohydrolase: purH (HLVA_11210).
Step 11: 1-(5'-Phosphoribosyl)-5-formamido-4-imidazolecarboxamide <=> IMP. IMP + H2O <=> 1-(5'-Phosphoribosyl)-5-formamido-4-imidazolecarboxamide (R01127, EC 3.5.4.10). Catalysed by phosphoribosylaminoimidazolecarboxamide formyltransferase / IMP cyclohydrolase: purH.

## Reaction sequence 5 (genes listed for only part of it)
Step 1: AMP => IMP. Reaction R00181. No gene is listed for this step.
Step 2: IMP => Inosine. IMP + H2O <=> Inosine + Orthophosphate (R01126, EC 3.1.3.5). Catalysed by 5'-nucleotidase: nagD (HLVA_14650); 5'/3'-nucleotidase: surE (HLVA_15770); 5'-nucleotidase / UDP-sugar diphosphatase: HLVA_07810, ushA (HLVA_13710).
Step 3: From the substrate of step 1: AMP => Adenosine. AMP + H2O <=> Adenosine + Orthophosphate (R00183, EC 3.1.3.5). Catalysed by 5'-nucleotidase: nagD; 5'/3'-nucleotidase: surE; 5'-nucleotidase / UDP-sugar diphosphatase: HLVA_07810, ushA.
Step 4: Adenosine => Inosine. Adenosine + H2O <=> Inosine + Ammonia (R01560, EC 3.5.4.4). Catalysed by adenosine deaminase: add (HLVA_07820); purine-nucleoside/S-methyl-5'-thioadenosine phosphorylase / adenosine deaminase: HLVA_02910.
Step 5: Inosine <=> Hypoxanthine. Inosine + Orthophosphate <=> Hypoxanthine + alpha-D-Ribose 1-phosphate (R01863, EC 2.4.2.1). Catalysed by purine-nucleoside phosphorylase: HLVA_14170; purine-nucleoside phosphorylase: HLVA_14090; purine-nucleoside/S-methyl-5'-thioadenosine phosphorylase / adenosine deaminase: HLVA_02910.
Step 6: Hypoxanthine => Xanthine. Reaction R01768 or R01769. No gene is listed for this step.
Step 7: Xanthine => Urate. Reaction R02103 or R02107. No gene is listed for this step.

## Reaction sequence 6 (genes listed for only part of it)
Step 1: GMP => Guanosine. GMP + H2O <=> Guanosine + Orthophosphate (R01227, EC 3.1.3.5). Catalysed by 5'-nucleotidase: nagD; 5'/3'-nucleotidase: surE; 5'-nucleotidase / UDP-sugar diphosphatase: HLVA_07810, ushA.
Step 2: Guanosine <=> Guanine. Guanosine + Orthophosphate <=> Guanine + alpha-D-Ribose 1-phosphate (R02147, EC 2.4.2.1). Catalysed by purine-nucleoside phosphorylase: HLVA_14170; purine-nucleoside phosphorylase: HLVA_14090; purine-nucleoside/S-methyl-5'-thioadenosine phosphorylase / adenosine deaminase: HLVA_02910.
Step 3: Guanine => Xanthine. Reaction R01676. No gene is listed for this step.
Step 4: Xanthine => Urate. Reaction R02103 or R02107. No gene is listed for this step.

## Further reactions
D-Ribose 5-phosphate => 5-Phospho-alpha-D-ribose 1-diphosphate. ATP + D-Ribose 5-phosphate <=> AMP + 5-Phospho-alpha-D-ribose 1-diphosphate (R01049, EC 2.7.6.1). Catalysed by ribose-phosphate pyrophosphokinase: prs (HLVA_13820).
1-(5'-Phosphoribosyl)-5-amino-4-imidazolecarboxamide <=> 5-Amino-4-imidazolecarboxyamide. 1-(5'-Phosphoribosyl)-5-amino-4-imidazolecarboxamide + Diphosphate <=> 5-Amino-4-imidazolecarboxyamide + 5-Phospho-alpha-D-ribose 1-diphosphate (R04378, EC 2.4.2.7). Catalysed by adenine phosphoribosyltransferase: apt (HLVA_07670).
Hypoxanthine => IMP. IMP + Diphosphate <=> Hypoxanthine + 5-Phospho-alpha-D-ribose 1-diphosphate (R01132, EC 2.4.2.8). Catalysed by hypoxanthine phosphoribosyltransferase: hpt_1 (HLVA_11050), hpt_2 (HLVA_11060).
Adenine <=> Deoxyadenosine. Deoxyadenosine + Orthophosphate <=> Adenine + 2-Deoxy-D-ribose 1-phosphate (R02557, EC 2.4.2.1). Catalysed by purine-nucleoside phosphorylase: HLVA_14170; purine-nucleoside phosphorylase: HLVA_14090.
dAMP <=> dADP. ATP + dAMP <=> ADP + dADP (R01547, EC 2.7.4.3). Catalysed by adenylate kinase: HLVA_01130.
dAMP <=> Deoxyadenosine. dAMP + H2O <=> Deoxyadenosine + Orthophosphate (R02088, EC 3.1.3.5). Catalysed by 5'-nucleotidase: nagD; 5'/3'-nucleotidase: surE; 5'-nucleotidase / UDP-sugar diphosphatase: HLVA_07810, ushA.
Deoxyadenosine => Deoxyinosine. Deoxyadenosine + H2O <=> Deoxyinosine + Ammonia (R02556, EC 3.5.4.4). Catalysed by adenosine deaminase: add.
Deoxyinosine <=> Hypoxanthine. Deoxyinosine + Orthophosphate <=> Hypoxanthine + 2-Deoxy-D-ribose 1-phosphate (R02748, EC 2.4.2.1). Catalysed by purine-nucleoside phosphorylase: HLVA_14170; purine-nucleoside phosphorylase: HLVA_14090.
AMP <=> Adenine. AMP + Diphosphate <=> Adenine + 5-Phospho-alpha-D-ribose 1-diphosphate (R00190, EC 2.4.2.7). Catalysed by adenine phosphoribosyltransferase: apt.
Adenosine <=> Adenine. Adenosine + Orthophosphate <=> Adenine + alpha-D-Ribose 1-phosphate (R01561, EC 2.4.2.1). Catalysed by purine-nucleoside phosphorylase: HLVA_14170; purine-nucleoside phosphorylase: HLVA_14090; purine-nucleoside/S-methyl-5'-thioadenosine phosphorylase / adenosine deaminase: HLVA_02910.
Xanthine => Xanthosine 5'-phosphate. Xanthosine 5'-phosphate + Diphosphate <=> Xanthine + 5-Phospho-alpha-D-ribose 1-diphosphate (R02142, EC 2.4.2.8). Catalysed by hypoxanthine phosphoribosyltransferase: hpt_1, hpt_2.
Xanthosine 5'-phosphate => Xanthosine. Xanthosine 5'-phosphate + H2O <=> Xanthosine + Orthophosphate (R02719, EC 3.1.3.5). Catalysed by 5'-nucleotidase: nagD; 5'/3'-nucleotidase: surE; 5'-nucleotidase / UDP-sugar diphosphatase: HLVA_07810, ushA.
Xanthosine <=> Xanthine. Xanthosine + Orthophosphate <=> Xanthine + alpha-D-Ribose 1-phosphate (R02297, EC 2.4.2.1). Catalysed by purine-nucleoside phosphorylase: HLVA_14170; purine-nucleoside phosphorylase: HLVA_14090.
ATP => AMP. ATP + H2O <=> AMP + Diphosphate (R00087, EC 3.6.1.9). Catalysed by nucleoside triphosphate diphosphatase: HLVA_20600.
ATP => 3',5'-Cyclic AMP. ATP <=> 3',5'-Cyclic AMP + Diphosphate (R00089, EC 4.6.1.1). Catalysed by adenylate cyclase: HLVA_03690.
ATP => dATP. ATP + Formate <=> dATP + CO2 + H2O (R11634, EC 1.1.98.6). Catalysed by ribonucleoside-triphosphate reductase (formate): nrdD (HLVA_10280).
Guanine => GMP. GMP + Diphosphate <=> Guanine + 5-Phospho-alpha-D-ribose 1-diphosphate (R01229, EC 2.4.2.8). Catalysed by hypoxanthine phosphoribosyltransferase: hpt_1, hpt_2.
dGTP => dGMP. dGTP + H2O <=> dGMP + Diphosphate (R01855, EC 3.6.1.-). Catalysed by XTP/dITP diphosphohydrolase: HLVA_09190.
dGMP <=> Deoxyguanosine. dGMP + H2O <=> Deoxyguanosine + Orthophosphate (R01968, EC 3.1.3.5). Catalysed by 5'-nucleotidase: nagD; 5'/3'-nucleotidase: surE; 5'-nucleotidase / UDP-sugar diphosphatase: HLVA_07810, ushA.
dGMP <=> dGDP. ATP + dGMP <=> ADP + dGDP (R02090, EC 2.7.4.8). Catalysed by guanylate kinase: gmk.
N6-Succino-2-amino-2'-deoxyadenylate => dZMP. N6-Succino-2-amino-2'-deoxyadenylate <=> dZMP + Fumarate (R12851, EC 4.3.2.2). Catalysed by adenylosuccinate lyase: HLVA_04860.
dZMP => dZDP. dZMP + ATP <=> dZDP + ADP (R12852, EC 2.7.4.8). Catalysed by guanylate kinase: gmk.
dZDP => dZTP. dZDP + ATP <=> dZTP + ADP (R12853, EC 2.7.4.6). Catalysed by nucleoside-diphosphate kinase: ndk.
Deoxyguanosine <=> Guanine. Deoxyguanosine + Orthophosphate <=> Guanine + 2-Deoxy-D-ribose 1-phosphate (R01969, EC 2.4.2.1). Catalysed by purine-nucleoside phosphorylase: HLVA_14170; purine-nucleoside phosphorylase: HLVA_14090.
dGTP => Deoxyguanosine. dGTP + H2O <=> Deoxyguanosine + Triphosphate (R01856, EC 3.1.5.1). Catalysed by dGTPase: HLVA_00760.
GTP => GMP. GTP + H2O <=> GMP + Diphosphate (R00426, EC 3.6.1.9). Catalysed by nucleoside triphosphate diphosphatase: HLVA_20600.
GTP => Guanosine 3'-diphosphate 5'-triphosphate. ATP + GTP <=> AMP + Guanosine 3'-diphosphate 5'-triphosphate (R00429, EC 2.7.6.5). Catalysed by GTP diphosphokinase / guanosine-3',5'-bis(diphosphate) 3'-diphosphatase: HLVA_07680.
Guanosine 3'-diphosphate 5'-triphosphate <=> Guanosine 3',5'-bis(diphosphate). Guanosine 3'-diphosphate 5'-triphosphate + H2O <=> Guanosine 3',5'-bis(diphosphate) + Orthophosphate (R03409, EC 3.6.1.11, 3.6.1.40). Catalysed by exopolyphosphatase / guanosine-5'-triphosphate,3'-diphosphate pyrophosphatase: aroB (HLVA_10020).
Guanosine 3',5'-bis(diphosphate) <=> GDP. Guanosine 3',5'-bis(diphosphate) + H2O <=> GDP + Diphosphate (R00336, EC 3.1.7.2). Catalysed by GTP diphosphokinase / guanosine-3',5'-bis(diphosphate) 3'-diphosphatase: HLVA_07680.
GTP => 3',5'-Cyclic GMP. GTP <=> 3',5'-Cyclic GMP + Diphosphate (R00434, EC 4.6.1.1). Catalysed by adenylate cyclase: HLVA_03690.
GTP => dGTP. GTP + Formate <=> dGTP + CO2 + H2O (R11633, EC 1.1.98.6). Catalysed by ribonucleoside-triphosphate reductase (formate): nrdD.
IDP <=> ITP. ATP + IDP <=> ADP + ITP (R00722, EC 2.7.4.6). Catalysed by nucleoside-diphosphate kinase: ndk.
ITP => IMP. ITP + H2O <=> IMP + Diphosphate (R00720, EC 3.6.1.66). Catalysed by XTP/dITP diphosphohydrolase: HLVA_09190; nucleoside triphosphate diphosphatase: HLVA_20600.
ADP-ribose => D-Ribose 5-phosphate. ADP-ribose + H2O <=> AMP + D-Ribose 5-phosphate (R01054, EC 3.6.1.13, 3.6.1.-). Catalysed by ADP-ribose diphosphatase: nudF (HLVA_10090).
alpha-D-Ribose 1-phosphate <=> D-Ribose 5-phosphate (R01057, EC 5.4.2.2, 5.4.2.7). Catalysed by phosphoglucomutase: HLVA_03330; phosphopentomutase: deoB (HLVA_14100).
XTP => Xanthosine 5'-phosphate. XTP + H2O <=> Xanthosine 5'-phosphate + Diphosphate (R02720, EC 3.6.1.66). Catalysed by XTP/dITP diphosphohydrolase: HLVA_09190.
dIDP <=> dITP. ATP + dIDP <=> ADP + dITP (R03530, EC 2.7.4.6). Catalysed by nucleoside-diphosphate kinase: ndk.
dITP => 2'-Deoxyinosine 5'-phosphate. dITP + H2O <=> 2'-Deoxyinosine 5'-phosphate + Diphosphate (R03531, EC 3.6.1.66). Catalysed by XTP/dITP diphosphohydrolase: HLVA_09190.
2',3'-Cyclic AMP => 3'-AMP. 2',3'-Cyclic AMP + H2O <=> 3'-AMP (R03537, EC 3.1.4.16). Catalysed by 2',3'-cyclic-nucleotide 2'-phosphodiesterase / 3'-nucleotidase: HLVA_14080; 2',3'-cyclic-nucleotide 2'-phosphodiesterase: HLVA_15800.
3'-AMP => Adenosine. 3'-AMP + H2O <=> Adenosine + Orthophosphate (R01562, EC 3.1.3.6). Catalysed by 2',3'-cyclic-nucleotide 2'-phosphodiesterase / 3'-nucleotidase: HLVA_14080; 5'/3'-nucleotidase: surE.
2',3'-Cyclic GMP => Guanosine 3'-phosphate. 2',3'-Cyclic GMP + H2O <=> Guanosine 3'-phosphate (R05135, EC 3.1.4.16). Catalysed by 2',3'-cyclic-nucleotide 2'-phosphodiesterase / 3'-nucleotidase: HLVA_14080; 2',3'-cyclic-nucleotide 2'-phosphodiesterase: HLVA_15800.
Guanosine 3'-phosphate => Guanosine. Guanosine 3'-phosphate + H2O <=> Guanosine + Orthophosphate (R02148, EC 3.1.3.6). Catalysed by 2',3'-cyclic-nucleotide 2'-phosphodiesterase / 3'-nucleotidase: HLVA_14080; 5'/3'-nucleotidase: surE.

This pathway is Purine metabolism - Haliovirga abyssi.
KEGG pathway haby00230
Class: Metabolism > Nucleotide metabolism

## Modules complete in this genome
Adenine ribonucleotide biosynthesis, IMP => ADP,ATP (M00049)
Guanine ribonucleotide biosynthesis, IMP => GDP,GTP (M00050)
Deoxyribonucleotide biosynthesis, ADP/GDP/CDP/UDP => dATP/dGTP/dCTP/dUTP (M00053)
PRPP biosynthesis, ribose-5P => PRPP (M00005)
